Organism: Lotus japonicus
Source: MapMan bin assignment (MapMan store resource 543)

Genes assigned to this bin (10):
lotjagi2g1v0437200, lotjagi4g1v0416600, lotjagi5g1v0224100, lotjagi1g1v0581800, lotjagi1g1v0771200, lotjagi4g1v0254600, lotjagi5g1v0224200, lotjagi6g1v0221200, lotjagi1g1v0331000, lotjagi4g1v0430800

MapMan bin: Redox homeostasis > controlled reactive oxygen generation > NADPH-oxidase (Rboh)
Identifier: 10.1.1
Parent bin: Redox homeostasis > controlled reactive oxygen generation
